Pathway: Purine metabolism - Halorubrum ezzemoulense
KEGG pathway hezz00230
Organism: Halorubrum ezzemoulense (Prokaryotes > Archaea > Methanobacteriota > Halorubrum)
Derived from the reference map by orthology, which does not show that the pathway is active here.
Class: Metabolism > Nucleotide metabolism

De novo purine biosynthesis, PRPP + glutamine => IMP (module M00048, complete in this genome)
1) 5-Phospho-alpha-D-ribose 1-diphosphate + L-Glutamine => 5-Phosphoribosylamine. 5-Phosphoribosylamine + Diphosphate + L-Glutamate <=> L-Glutamine + 5-Phospho-alpha-D-ribose 1-diphosphate + H2O (R01072, EC 2.4.2.14). Catalysed by amidophosphoribosyltransferase: purF (EO776_08690).
2) 5-Phosphoribosylamine => 5'-Phosphoribosylglycinamide. ATP + 5-Phosphoribosylamine + Glycine <=> ADP + Orthophosphate + 5'-Phosphoribosylglycinamide (R04144, EC 6.3.4.13). Catalysed by phosphoribosylamine---glycine ligase: purD (EO776_08230).
3) 5'-Phosphoribosylglycinamide => 5'-Phosphoribosyl-N-formylglycinamide. 10-Formyltetrahydrofolate + 5'-Phosphoribosylglycinamide <=> Tetrahydrofolate + 5'-Phosphoribosyl-N-formylglycinamide (R04325, EC 2.1.2.2). Catalysed by phosphoribosylglycinamide/phosphoribosylaminoimidazolecarboxamide formyltransferase: purH (EO776_05070).
4) 5'-Phosphoribosyl-N-formylglycinamide => 2-(Formamido)-N1-(5'-phosphoribosyl)acetamidine. ATP + 5'-Phosphoribosyl-N-formylglycinamide + L-Glutamine + H2O <=> ADP + Orthophosphate + 2-(Formamido)-N1-(5'-phosphoribosyl)acetamidine + L-Glutamate (R04463, EC 6.3.5.3). Catalysed by phosphoribosylformylglycinamidine synthase subunit PurS: purS (EO776_07705); phosphoribosylformylglycinamidine synthase subunit PurQ / glutaminase: purQ (EO776_07710); phosphoribosylformylglycinamidine synthase subunit PurL: purL (EO776_03355).
5) 2-(Formamido)-N1-(5'-phosphoribosyl)acetamidine => Aminoimidazole ribotide. ATP + 2-(Formamido)-N1-(5'-phosphoribosyl)acetamidine <=> ADP + Orthophosphate + Aminoimidazole ribotide (R04208, EC 6.3.3.1). Catalysed by phosphoribosylformylglycinamidine cyclo-ligase: EO776_06175.
6) Aminoimidazole ribotide => 5-Carboxyamino-1-(5-phospho-D-ribosyl)imidazole. ATP + Aminoimidazole ribotide + HCO3- <=> ADP + Orthophosphate + 5-Carboxyamino-1-(5-phospho-D-ribosyl)imidazole (R07404, EC 6.3.4.18). Catalysed by 5-(carboxyamino)imidazole ribonucleotide synthase: EO776_04645.
7) 5-Carboxyamino-1-(5-phospho-D-ribosyl)imidazole <=> 1-(5-Phospho-D-ribosyl)-5-amino-4-imidazolecarboxylate (R07405, EC 5.4.99.18). Catalysed by 5-(carboxyamino)imidazole ribonucleotide mutase: purE (EO776_04655).
8) 1-(5-Phospho-D-ribosyl)-5-amino-4-imidazolecarboxylate <=> 1-(5'-Phosphoribosyl)-5-amino-4-(N-succinocarboxamide)-imidazole. ATP + 1-(5-Phospho-D-ribosyl)-5-amino-4-imidazolecarboxylate + L-Aspartate <=> ADP + Orthophosphate + 1-(5'-Phosphoribosyl)-5-amino-4-(N-succinocarboxamide)-imidazole (R04591, EC 6.3.2.6). Catalysed by phosphoribosylaminoimidazole-succinocarboxamide synthase: EO776_11380.
9) 1-(5'-Phosphoribosyl)-5-amino-4-(N-succinocarboxamide)-imidazole <=> 1-(5'-Phosphoribosyl)-5-amino-4-imidazolecarboxamide. 1-(5'-Phosphoribosyl)-5-amino-4-(N-succinocarboxamide)-imidazole <=> Fumarate + 1-(5'-Phosphoribosyl)-5-amino-4-imidazolecarboxamide (R04559, EC 4.3.2.2). Catalysed by adenylosuccinate lyase: EO776_05065.
10) 1-(5'-Phosphoribosyl)-5-amino-4-imidazolecarboxamide => 1-(5'-Phosphoribosyl)-5-formamido-4-imidazolecarboxamide. 10-Formyltetrahydrofolate + 1-(5'-Phosphoribosyl)-5-amino-4-imidazolecarboxamide <=> Tetrahydrofolate + 1-(5'-Phosphoribosyl)-5-formamido-4-imidazolecarboxamide (R04560, EC 2.1.2.3). Catalysed by phosphoribosylglycinamide/phosphoribosylaminoimidazolecarboxamide formyltransferase: purH.
11) 1-(5'-Phosphoribosyl)-5-formamido-4-imidazolecarboxamide <=> IMP. IMP + H2O <=> 1-(5'-Phosphoribosyl)-5-formamido-4-imidazolecarboxamide (R01127, EC 3.5.4.10). Catalysed by IMP cyclohydrolase: EO776_15535.

Adenine ribonucleotide biosynthesis, IMP => ADP,ATP (module M00049, complete in this genome)
1) IMP => N6-(1,2-Dicarboxyethyl)-AMP. GTP + IMP + L-Aspartate <=> GDP + Orthophosphate + N6-(1,2-Dicarboxyethyl)-AMP (R01135, EC 6.3.4.4). Catalysed by adenylosuccinate synthase: EO776_07470.
2) N6-(1,2-Dicarboxyethyl)-AMP => AMP. N6-(1,2-Dicarboxyethyl)-AMP <=> Fumarate + AMP (R01083, EC 4.3.2.2). Catalysed by adenylosuccinate lyase: EO776_05065.
3) AMP <=> ADP. ATP + AMP <=> 2 ADP (R00127, EC 2.7.4.3). Catalysed by adenylate kinase: EO776_09240, EO776_12390; adenylate kinase: EO776_07410.
4) ADP <=> ATP. ATP + NDP <=> ADP + Nucleoside triphosphate (R00331, EC 2.7.4.6). Catalysed by nucleoside-diphosphate kinase: EO776_10400.

Deoxyribonucleotide biosynthesis, ADP/GDP/CDP/UDP => dATP/dGTP/dCTP/dUTP (module M00053, complete in this genome)
1) ADP => dADP. dADP + Thioredoxin disulfide + H2O <=> Thioredoxin + ADP (R02017, EC 1.17.4.1). Catalysed by ribonucleoside-diphosphate reductase alpha chain: EO776_17115, EO776_13145; ribonucleoside-diphosphate reductase beta chain: EO776_17120.
2) dADP <=> dATP. ATP + dADP <=> ADP + dATP (R01137, EC 2.7.4.6). Catalysed by nucleoside-diphosphate kinase: EO776_10400.
3) New starting compound: GDP => dGDP. dGDP + Thioredoxin disulfide + H2O <=> GDP + Thioredoxin (R02019, EC 1.17.4.1). Catalysed by ribonucleoside-diphosphate reductase alpha chain: EO776_17115, EO776_13145; ribonucleoside-diphosphate reductase beta chain: EO776_17120.
4) dGDP <=> dGTP. ATP + dGDP <=> ADP + dGTP (R01857, EC 2.7.4.6). Catalysed by nucleoside-diphosphate kinase: EO776_10400.
5) New starting compound: CDP => dCDP. dCDP + Thioredoxin disulfide + H2O <=> Thioredoxin + CDP (R02024, EC 1.17.4.1). Catalysed by ribonucleoside-diphosphate reductase alpha chain: EO776_17115, EO776_13145; ribonucleoside-diphosphate reductase beta chain: EO776_17120.
6) dCDP => dCTP. ATP + dCDP <=> ADP + dCTP (R02326, EC 2.7.4.6). Catalysed by nucleoside-diphosphate kinase: EO776_10400.
7) New starting compound: UDP => dUDP. dUDP + Thioredoxin disulfide + H2O <=> Thioredoxin + UDP (R02018, EC 1.17.4.1). Catalysed by ribonucleoside-diphosphate reductase alpha chain: EO776_17115, EO776_13145; ribonucleoside-diphosphate reductase beta chain: EO776_17120.
8) dUDP => dUTP. ATP + dUDP <=> ADP + dUTP (R02331, EC 2.7.4.6). Catalysed by nucleoside-diphosphate kinase: EO776_10400.

Guanine ribonucleotide biosynthesis, IMP => GDP,GTP (module M00050, partly present)
1) IMP => Xanthosine 5'-phosphate. IMP + NAD+ + H2O <=> Xanthosine 5'-phosphate + NADH + H+ (R01130, EC 1.1.1.205). Catalysed by IMP dehydrogenase: EO776_07030, guaB (EO776_05895).
2) Xanthosine 5'-phosphate => GMP. ATP + Xanthosine 5'-phosphate + Ammonia <=> AMP + Diphosphate + GMP (R01230, EC 6.3.5.2). Catalysed by GMP synthase (glutamine-hydrolysing): EO776_03990, guaA (EO776_14770), EO776_04745. Alternatively: ATP + Xanthosine 5'-phosphate + L-Glutamine + H2O <=> AMP + Diphosphate + GMP + L-Glutamate (R01231, EC 6.3.5.2). Catalysed by GMP synthase (glutamine-hydrolysing): EO776_03990, guaA, EO776_04745.
3) GMP <=> GDP. Reaction R00332. No gene is listed for this step.
4) GDP <=> GTP. ATP + GDP <=> ADP + GTP (R00330, EC 2.7.4.6). Catalysed by nucleoside-diphosphate kinase: EO776_10400.

Further reactions
- IMP => Inosine. IMP + H2O <=> Inosine + Orthophosphate (R01126, EC 3.1.3.5). Catalysed by 5'/3'-nucleotidase: surE (EO776_12935), surE (EO776_08215); 5'-nucleotidase / UDP-sugar diphosphatase: EO776_08525.
- AMP => Adenosine. AMP + H2O <=> Adenosine + Orthophosphate (R00183, EC 3.1.3.5). Catalysed by 5'/3'-nucleotidase: surE; 5'-nucleotidase / UDP-sugar diphosphatase: EO776_08525.
- GMP => Guanosine. GMP + H2O <=> Guanosine + Orthophosphate (R01227, EC 3.1.3.5). Catalysed by 5'/3'-nucleotidase: surE; 5'-nucleotidase / UDP-sugar diphosphatase: EO776_08525.
- Guanosine <=> Guanine. Guanosine + Orthophosphate <=> Guanine + alpha-D-Ribose 1-phosphate (R02147, EC 2.4.2.15). Catalysed by guanosine phosphorylase: EO776_12905.
- D-Ribose 5-phosphate => 5-Phospho-alpha-D-ribose 1-diphosphate. ATP + D-Ribose 5-phosphate <=> AMP + 5-Phospho-alpha-D-ribose 1-diphosphate (R01049, EC 2.7.6.1). Catalysed by ribose-phosphate pyrophosphokinase: prs (EO776_11435).
- 1-(5'-Phosphoribosyl)-5-amino-4-imidazolecarboxamide <=> 5-Amino-4-imidazolecarboxyamide. 1-(5'-Phosphoribosyl)-5-amino-4-imidazolecarboxamide + Diphosphate <=> 5-Amino-4-imidazolecarboxyamide + 5-Phospho-alpha-D-ribose 1-diphosphate (R04378, EC 2.4.2.7). Catalysed by adenine phosphoribosyltransferase: EO776_02720, EO776_06960.
- dAMP <=> dADP. ATP + dAMP <=> ADP + dADP (R01547, EC 2.7.4.3). Catalysed by adenylate kinase: EO776_09240, EO776_12390; adenylate kinase: EO776_07410.
- dAMP <=> Deoxyadenosine. dAMP + H2O <=> Deoxyadenosine + Orthophosphate (R02088, EC 3.1.3.5). Catalysed by 5'/3'-nucleotidase: surE; 5'-nucleotidase / UDP-sugar diphosphatase: EO776_08525.
- AMP <=> Adenine. AMP + Diphosphate <=> Adenine + 5-Phospho-alpha-D-ribose 1-diphosphate (R00190, EC 2.4.2.7). Catalysed by adenine phosphoribosyltransferase: EO776_02720, EO776_06960.
- Xanthosine 5'-phosphate => Xanthosine. Xanthosine 5'-phosphate + H2O <=> Xanthosine + Orthophosphate (R02719, EC 3.1.3.5). Catalysed by 5'/3'-nucleotidase: surE; 5'-nucleotidase / UDP-sugar diphosphatase: EO776_08525.
- ADP => P1,P4-Bis(5'-adenosyl)tetraphosphate. ADP + ATP <=> Orthophosphate + P1,P4-Bis(5'-adenosyl)tetraphosphate (R00126, EC 2.7.7.53). Catalysed by ATP adenylyltransferase: EO776_11945.
- ATP => 3',5'-Cyclic AMP. ATP <=> 3',5'-Cyclic AMP + Diphosphate (R00089, EC 4.6.1.1). Catalysed by adenylate cyclase, class 2: cyaB (EO776_05695).
- 3',5'-Cyclic AMP => AMP. 3',5'-Cyclic AMP + H2O <=> AMP (R00191, EC 3.1.4.53). Catalysed by 3',5'-cyclic-AMP phosphodiesterase: EO776_09390.
- dGTP => dGMP. dGTP + H2O <=> dGMP + Diphosphate (R01855, EC 3.6.1.-). Catalysed by XTP/dITP diphosphohydrolase: EO776_12300.
- dGMP <=> Deoxyguanosine. dGMP + H2O <=> Deoxyguanosine + Orthophosphate (R01968, EC 3.1.3.5). Catalysed by 5'/3'-nucleotidase: surE; 5'-nucleotidase / UDP-sugar diphosphatase: EO776_08525.
- N6-Succino-2-amino-2'-deoxyadenylate => dZMP. N6-Succino-2-amino-2'-deoxyadenylate <=> dZMP + Fumarate (R12851, EC 4.3.2.2). Catalysed by adenylosuccinate lyase: EO776_05065.
- dZDP => dZTP. dZDP + ATP <=> dZTP + ADP (R12853, EC 2.7.4.6). Catalysed by nucleoside-diphosphate kinase: EO776_10400.
- GTP => 3',5'-Cyclic GMP. GTP <=> 3',5'-Cyclic GMP + Diphosphate (R00434, EC 4.6.1.1). Catalysed by adenylate cyclase, class 2: cyaB.
- ITP => IDP. ITP + H2O <=> IDP + Orthophosphate (R00719, EC 3.6.1.73). Catalysed by inosine/xanthosine triphosphatase: EO776_04130.
- IDP <=> ITP. ATP + IDP <=> ADP + ITP (R00722, EC 2.7.4.6). Catalysed by nucleoside-diphosphate kinase: EO776_10400.
- ITP => IMP. ITP + H2O <=> IMP + Diphosphate (R00720, EC 3.6.1.66). Catalysed by XTP/dITP diphosphohydrolase: EO776_12300.
- ADP-ribose => D-Ribose 5-phosphate. ADP-ribose + H2O <=> AMP + D-Ribose 5-phosphate (R01054, EC 3.6.1.13, 3.6.1.-). Catalysed by ADP-ribose diphosphatase: EO776_13450, EO776_00600.
- alpha-D-Ribose 1-phosphate <=> D-Ribose 5-phosphate (R01057, EC 5.4.2.2, 5.4.2.7). Catalysed by phosphomannomutase / phosphoglucomutase: glmM (EO776_12645); phosphopentomutase: EO776_07205.
- XTP => Xanthosine 5'-phosphate. XTP + H2O <=> Xanthosine 5'-phosphate + Diphosphate (R02720, EC 3.6.1.66). Catalysed by XTP/dITP diphosphohydrolase: EO776_12300.
- dIDP <=> dITP. ATP + dIDP <=> ADP + dITP (R03530, EC 2.7.4.6). Catalysed by nucleoside-diphosphate kinase: EO776_10400.
- dITP => 2'-Deoxyinosine 5'-phosphate. dITP + H2O <=> 2'-Deoxyinosine 5'-phosphate + Diphosphate (R03531, EC 3.6.1.66). Catalysed by XTP/dITP diphosphohydrolase: EO776_12300.
- 3'-AMP => Adenosine. 3'-AMP + H2O <=> Adenosine + Orthophosphate (R01562, EC 3.1.3.6). Catalysed by 5'/3'-nucleotidase: surE.
- Guanosine 3'-phosphate => Guanosine. Guanosine 3'-phosphate + H2O <=> Guanosine + Orthophosphate (R02148, EC 3.1.3.6). Catalysed by 5'/3'-nucleotidase: surE.
- Adenylyl sulfate => P1,P4-Bis(5'-adenosyl)tetraphosphate. Adenylyl sulfate + ATP <=> Sulfate + P1,P4-Bis(5'-adenosyl)tetraphosphate (R01618, EC 2.7.7.53). Catalysed by ATP adenylyltransferase: EO776_11945.

Compounds on the reference map, across all species
ATP; ADP; CO2; Ammonia; AMP; GDP; Glycine; DNA; GTP; RNA; Glyoxylate; 3'-Phosphoadenylyl sulfate; Adenosine 3',5'-bisphosphate; Sulfate; L-Glutamine; ITP; Urea; IDP; D-Ribose 5-phosphate; 5-Phospho-alpha-D-ribose 1-diphosphate; IMP; dATP; GMP; Adenine; Carbamoyl phosphate; dADP; Oxalate; Adenosine; Adenylyl sulfate; Guanine; Hypoxanthine; dGTP; HCO3-; Inosine; ADP-ribose; Deoxyguanosine; dAMP; dGDP; dGMP; Urate; Xanthine; Guanosine; Allantoate; Deoxyadenosine; 3',5'-Cyclic AMP; (S)-Ureidoglycolate; alpha-D-Ribose 1-phosphate; Xanthosine 5'-phosphate; XTP; Oxalureate; 3',5'-Cyclic GMP; Guanosine 3',5'-bis(diphosphate); P1,P4-Bis(5'-adenosyl)tetraphosphate; P1,P4-Bis(5'-guanosyl) tetraphosphate; dIDP; dITP; 3'-AMP; Oxamate; Xanthosine; (S)-Ureidoglycine; (R)(-)-Allantoin; (S)-Allantoin; 2',3'-Cyclic AMP; N-Formiminoglycine; 5-Phosphoribosylamine; Aminoimidazole ribotide; Adenosine tetraphosphate; Inosine 5'-tetraphosphate; N6-(1,2-Dicarboxyethyl)-AMP; 5'-Phosphoribosylglycinamide; 5-Amino-4-imidazolecarboxyamide; 5'-Phosphoribosyl-N-formylglycinamide; P1,P4-Bis(5'-xanthosyl) tetraphosphate; Guanosine 3'-diphosphate 5'-triphosphate; 2-(Formamido)-N1-(5'-phosphoribosyl)acetamidine; 1-(5'-Phosphoribosyl)-5-amino-4-imidazolecarboxamide; 1-(5'-Phosphoribosyl)-5-formamido-4-imidazolecarboxamide; 1-(5-Phospho-D-ribosyl)-5-amino-4-imidazolecarboxylate; 1-(5'-Phosphoribosyl)-5-amino-4-(N-succinocarboxamide)-imidazole; 5-Aminoimidazole; Deoxyinosine; Urate-3-ribonucleoside; 5-Ureido-4-imidazole carboxylate; 5-Amino-4-imidazole carboxylate; Acetyl adenylate; Guanosine 3'-phosphate; 2',3'-Cyclic GMP; Imidazolone; 2'-Deoxyinosine 5'-phosphate; P1,P3-Bis(5'-adenosyl) triphosphate; 5'-Benzoylphosphoadenosine; 5'-Butyrylphosphoinosine; 5-Hydroxyisourate; 5-Hydroxy-2-oxo-4-ureido-2,5-dihydro-1H-imidazole-5-carboxylate; 5-Carboxyamino-1-(5-phospho-D-ribosyl)imidazole; N6-Succino-2-amino-2'-deoxyadenylate; dZMP; dZDP; dZTP; 8-Hydroxyadenine; 2,8-Dihydroxyadenine

Modules complete in this genome
- De novo purine biosynthesis, PRPP + glutamine => IMP (M00048)
- Adenine ribonucleotide biosynthesis, IMP => ADP,ATP (M00049)
- Deoxyribonucleotide biosynthesis, ADP/GDP/CDP/UDP => dATP/dGTP/dCTP/dUTP (M00053)
- PRPP biosynthesis, ribose-5P => PRPP (M00005)
- Pentose bisphosphate pathway (nucleoside degradation), archaea, nucleoside/NMP => 3-PGA/glycerone phosphate (M00968)

Related pathways
- Pentose phosphate pathway; Arginine biosynthesis; Alanine, aspartate and glutamate metabolism; Glycine, serine and threonine metabolism; Histidine metabolism; Glyoxylate and dicarboxylate metabolism; Thiamine metabolism; Riboflavin metabolism; Folate biosynthesis
